Clade-specific metabolism > Brassicaceae > glucosinolate biosynthesis > benzenic and indolic core structure > tryptophan N-monooxygenase
Brachypodium distachyon, MapMan bin assignment (PLAZA 5.0)

Identifier: 30.1.1.6.2
Parent bin: Clade-specific metabolism > Brassicaceae > glucosinolate biosynthesis > benzenic and indolic core structure

Genes assigned to this bin (2):
- LOC100844710 (tyrosine N-monooxygenase)
- LOC100844404 (tyrosine N-monooxygenase)
